Glycolysis/gluconeogenesis in Sutterella wadsworthensis ERR1204055
Subsystem of AGORA2 Sutterella wadsworthensis ERR1204055, a genome-scale metabolic model of Sutterella wadsworthensis ERR1204055, version 2.01. It holds 16 reactions and 13 genes.

1. alcohol dehydrogenase (ethanol), EC 1.1.1.1, 1.1.1.71
   Ethanol + NAD+ ⇌ Acetaldehyde + H+ + NADH  (cytosol)
   Genes: ERR1204055.contigs.RAST.CDS.419

2. Aldehyde Dehydrogenase (Acetaldehyde, NAD), EC 1.2.1.3, 1.2.1.5
   Acetaldehyde + H2O + NAD+ → Acetate + 2 H+ + NADH  (cytosol)
   Genes: ERR1204055.contigs.RAST.CDS.1592 or ERR1204055.contigs.RAST.CDS.1688

3. Enolase, EC 4.2.1.11
   D-Glycerate 2-phosphate ⇌ H2O + Phosphoenolpyruvate  (cytosol)
   Genes: ERR1204055.contigs.RAST.CDS.1702

4. Fructose-Bisphosphate Aldolase, EC 4.1.2.13
   D-Fructose 1,6-bisphosphate ⇌ Dihydroxyacetone phosphate + Glyceraldehyde 3-phosphate  (cytosol)
   Genes: ERR1204055.contigs.RAST.CDS.904

5. Triose-Phosphate Isomerase, EC 5.3.1.1
   Dihydroxyacetone phosphate ⇌ Glyceraldehyde 3-phosphate  (cytosol)
   Genes: ERR1204055.contigs.RAST.CDS.984

6. Glyceraldehyde-3-Phosphate Dehydrogenase, EC 1.2.1.12, 1.2.1.59
   Glyceraldehyde 3-phosphate + NAD+ + phosphate ⇌ 3-Phospho-D-glyceroyl phosphate + H+ + NADH  (cytosol)
   Genes: ERR1204055.contigs.RAST.CDS.1837

7. Phosphoglycerate Kinase, EC 2.7.2.3
   3-Phospho-D-glycerate + ATP ⇌ 3-Phospho-D-glyceroyl phosphate + ADP  (cytosol)
   Genes: ERR1204055.contigs.RAST.CDS.1838

8. Fructose-Bisphosphatase, EC 3.1.3.11
   D-Fructose 1,6-bisphosphate + H2O → D-Fructose 6-phosphate + phosphate  (cytosol)
   Genes: ERR1204055.contigs.RAST.CDS.877

9. beta-D-Glucose 6-phosphate ketol-isomerase, EC 5.3.1.9
   beta-D-glucose 6-phosphate ⇌ D-Fructose 6-phosphate  (cytosol)
   Genes: ERR1204055.contigs.RAST.CDS.2052

10. Glucose-6-Phosphate Isomerase, EC 5.3.1.9
   D-Glucose 6-phosphate ⇌ D-Fructose 6-phosphate  (cytosol)
   Genes: ERR1204055.contigs.RAST.CDS.2052

11. pyruvate dehydrogenase (dihydrolipoamide dehydrogenase), EC 1.8.1.4
   dihydrolipoamide + NAD+ → H+ + lipoamide + NADH  (cytosol)
   Genes: ERR1204055.contigs.RAST.CDS.1012

12. Phosphoglycerate Mutase, EC 5.4.2.1, 5.4.2.11, 5.4.2.12
   D-Glycerate 2-phosphate ⇌ 3-Phospho-D-glycerate  (cytosol)
   Genes: ERR1204055.contigs.RAST.CDS.444

13. Phosphoglucomutase, EC 5.4.2.2, 5.4.2.5, 5.4.2.8
   D-Glucose 1-phosphate ⇌ D-Glucose 6-phosphate  (cytosol)

14. alpha-D-Glucose 6-phosphate ketol-isomerase, EC 5.3.1.9
   D-Glucose 6-phosphate ⇌ beta-D-glucose 6-phosphate  (cytosol)
   Genes: ERR1204055.contigs.RAST.CDS.2052

15. phosphoenolpyruvate synthase, EC 2.7.9.2
   ATP + H2O + Pyruvate → AMP + 2 H+ + Phosphoenolpyruvate + phosphate  (cytosol)
   Genes: ERR1204055.contigs.RAST.CDS.2369

16. D-Glyceraldehyde:NAD+ Oxidoreductase Ec:1.2.1.3
   D-Glyceraldehyde + H2O + NAD+ ⇌ D-glycerate + 2 H+ + NADH  (cytosol)
   Genes: ERR1204055.contigs.RAST.CDS.1688 or ERR1204055.contigs.RAST.CDS.1592